MAPK signaling pathway - yeast - Cutaneotrichosporon cavernicola
KEGG pathway ccac04011
Organism: Cutaneotrichosporon cavernicola (Eukaryotes > Fungi > Basidiomycetes > Tremellomycetes)
Derived from the reference map by orthology, which does not show that the pathway is active here.
Class: Environmental Information Processing > Signal transduction

[Interactions and regulation (reference wiring, genes placed by orthology)]
* RGA2 inhibits cdc42.
* cdc42 activates CcaverHIS019_0307970/CcaverHIS019_0503220.
* BEM1 binds cdc42, CcaverHIS019_0307970/CcaverHIS019_0503220 and CDC24.
* CDC24 activates cdc42.
* CcaverHIS019_0307970/CcaverHIS019_0503220 activates STE11 by phosphorylation.
* STE11 activates CcaverHIS019_0402930 by phosphorylation.
* CcaverHIS019_0402930 activates tmk1 by phosphorylation.
* CcaverHIS019_0704330 binds STE11.
* CcaverHIS019_0308200 inhibits tmk1 by dephosphorylation.
* The complex of STE18 + STE4 activates CcaverHIS019_0307970/CcaverHIS019_0503220.
* PKH1 activates PKC1 by phosphorylation.
* CcaverHIS019_0308200 inhibits tmk2 by dephosphorylation.
* tmk2 activates CcaverHIS019_0210170 by phosphorylation.
* tmk2 activates CcaverHIS019_0508930.
* tmk2 indirectly inhibits MIH1.
* MIH1 activates the complex of CDC28 + CLB4/CLB2 by dephosphorylation.
* CcaverHIS019_0508930 induces expression of FKS1.
* CcaverHIS019_0210170 induces expression of FKS1.
* ROM2 activates RHO1.
* RHO1 activates PKC1.
* SAC7 inhibits RHO1.
* SPA2 activates MKK1 and tmk2.
* MKK1 activates tmk2 by phosphorylation.
* SHO1 activates cdc42.
* SHO1 binds STE11, CcaverHIS019_0704330 and wis1.
* cdc42 activates CcaverHIS019_0307970/CcaverHIS019_0503220.
* cdc42 binds CcaverHIS019_0704330.
* CcaverHIS019_0307970/CcaverHIS019_0503220 activates STE11 by phosphorylation.
* STE11 activates wis1 by phosphorylation.
* CcaverHIS019_0101530 binds CcaverHIS019_0704330.
* YPD1 inhibits MgSsk1 by phosphorylation.
* MgSsk1 activates SSK2 by phosphorylation.
* SSK2 activates wis1 by phosphorylation.
* SKO1 activates the complex of SSN6 + TUP1.
* CcaverHIS019_0505750 inhibits SWE1.
* SWE1 inhibits the complex of CDC28 + CLB4/CLB2 by phosphorylation.
* SHO1 activates CDC24.
* cdc42 activates CcaverHIS019_0307970/CcaverHIS019_0503220 and CcaverHIS019_0205600.
* CcaverHIS019_0205600 activates CcaverHIS019_0307970/CcaverHIS019_0503220.
* CcaverHIS019_0704330 activates STE11.
* CcaverHIS019_0101530 activates CcaverHIS019_0704330.

[Genes]
* YCK2 (CcaHIS019_0303100): uncharacterized protein [K02218; EC 2.7.11.1]
* hulA (CcaHIS019_0102950): uncharacterized protein [K10591; EC 2.3.2.26]
* STE4 (CcaHIS019_0111260): uncharacterized protein [K04536]
* STE18 (CcaHIS019_0602710): uncharacterized protein [K07973]
* STE18 (CcaHIS019_0506330): uncharacterized protein [K07973]
* SST2 (CcaHIS019_0407160): uncharacterized protein [K19838]
* CDC24 (CcaHIS019_0702640): uncharacterized protein [K11236]
* cdc42 (CcaHIS019_0102730): uncharacterized protein [K04393]
* RGA2 (CcaHIS019_0702950): uncharacterized protein [K19839]
* BEM1 (CcaHIS019_0600990): uncharacterized protein [K11237]
* CcaverHIS019_0307970 (CcaHIS019_0307970): uncharacterized protein [K04409; EC 2.7.11.1]
* CcaverHIS019_0503220 (CcaHIS019_0503220): uncharacterized protein [K04409; EC 2.7.11.1]
* STE11 (CcaHIS019_0307930): uncharacterized protein [K11228; EC 2.7.11.25]
* CcaverHIS019_0704330 (CcaHIS019_0704330): uncharacterized protein [K19841]
* CcaverHIS019_0402930 (CcaHIS019_0402930): uncharacterized protein [K11226; EC 2.7.12.2]
* tmk1 (CcaHIS019_0705370): uncharacterized protein [K04371; EC 2.7.11.24]
* tmk1 (CcaHIS019_0506970): uncharacterized protein [K04371; EC 2.7.11.24]
* CcaverHIS019_0308200 (CcaHIS019_0308200): uncharacterized protein [K19806; EC 3.1.3.48]
* MCM1 (CcaHIS019_0110110): uncharacterized protein [K12412]
* CDC28 (CcaHIS019_0303760): uncharacterized protein [K04563; EC 2.7.11.22]
* ROM2 (CcaHIS019_0301810): uncharacterized protein [K19842]
* STT4 (CcaHIS019_0306230): uncharacterized protein [K00888; EC 2.7.1.67]
* MSS4 (CcaHIS019_0304450): uncharacterized protein [K00889; EC 2.7.1.68]
* RHO1 (CcaHIS019_0310780): uncharacterized protein [K04513]
* SAC7 (CcaHIS019_0604820): uncharacterized protein [K19845]
* PKC1 (CcaHIS019_0401620): uncharacterized protein [K02677; EC 2.7.11.13]
* PKH1 (CcaHIS019_0705200): uncharacterized protein [K06276; EC 2.7.11.1]
* MKK1 (CcaHIS019_0311410): uncharacterized protein [K08294; EC 2.7.12.2]
* SPA2 (CcaHIS019_0601100): uncharacterized protein [K19846]
* tmk2 (CcaHIS019_0510880): uncharacterized protein [K04464; EC 2.7.11.24]
* CcaverHIS019_0210170 (CcaHIS019_0210170): uncharacterized protein [K09265]
* FKS1 (CcaHIS019_0403690): uncharacterized protein [K00706; EC 2.4.1.34]
* CcaverHIS019_0508930 (CcaHIS019_0508930): uncharacterized protein [K15174]
* MIH1 (CcaHIS019_0507610): uncharacterized protein [K02555; EC 3.1.3.48]
* CLB4 (CcaHIS019_0211230): uncharacterized protein [K23469]
* CLB2 (CcaHIS019_0507830): uncharacterized protein [K23469]
* SHO1 (CcaHIS019_0106880): uncharacterized protein [K11246]
* CcaverHIS019_0101530 (CcaHIS019_0101530): uncharacterized protein [K19850]
* YPD1 (CcaHIS019_0602380): uncharacterized protein [K11232]
* MgSsk1 (CcaHIS019_0705360): uncharacterized protein [K11233]
* SSK2 (CcaHIS019_0104630): uncharacterized protein [K11230; EC 2.7.11.25]
* wis1 (CcaHIS019_0101410): uncharacterized protein [K11227; EC 2.7.12.2]
* GPD1 (CcaHIS019_0202250): uncharacterized protein [K00006; EC 1.1.1.8]
* CcaverHIS019_0402890 (CcaHIS019_0402890): uncharacterized protein [K00006; EC 1.1.1.8]
* CcaverHIS019_0603980 (CcaHIS019_0603980): uncharacterized protein [K03781; EC 1.11.1.6]
* CcaverHIS019_0207770 (CcaHIS019_0207770): uncharacterized protein [K03781; EC 1.11.1.6]
* SKO1 (CcaHIS019_0207820): uncharacterized protein [K09051]
* SSN6 (CcaHIS019_0403460): uncharacterized protein [K06665]
* TUP1 (CcaHIS019_0104430): uncharacterized protein [K06666]
* CcaverHIS019_0505750 (CcaHIS019_0505750): uncharacterized protein [K02516; EC 2.1.1.320]
* SWE1 (CcaHIS019_0411170): uncharacterized protein [K03114; EC 2.7.11.1]
* CcaverHIS019_0205600 (CcaHIS019_0205600): uncharacterized protein [K06630]
